# Hormone signaling - Passer montanus (Eurasian tree sparrow)
KEGG pathway pmoa04081
Organism: Passer montanus (Eurasian tree sparrow) (Eukaryotes > Animals > Birds > Passeriformes)
The steps and any description are KEGG's general ones. This genome's genes are matched to them by orthology.
Class: Environmental Information Processing > Signaling molecules and interaction

[Interactions and regulation (reference wiring, genes placed by orthology)]
  TRH activates TRHR/120497850 [TRHR].
  TRHR/120497850 [TRHR] activates GNA11 group (GNA11, GNB1, GNB3, GNB4, GNB5, GNG2, GNG3, GNG4, GNG5, GNG7, GNG10, GNG12, GNG13, GNGT2, 120511925 [GNAQ], 120500550 [GNG11]).
  GNA11 group activates PLCB2 group (PLCB2, PLCB1, PLCB4, 120505243 [PLCB]).
  NPPA activates NPR1 and NPR3.
  NPR1 activates 3',5'-Cyclic GMP.
  3',5'-Cyclic GMP activates PRKG1/PRKG2.
  NPR3 activates GNAI2 group (GNAI2, GNAI3, GNAO1, GNB1, GNB3, GNB4, GNB5, GNG2, GNG3, GNG4, GNG5, GNG7, GNG10, GNG12, GNG13, GNGT2, 120509259 [GNAI], 120500550 [GNG11]).
  GNAI2 group inhibits ADCY1 group (ADCY1, ADCY2, ADCY3, ADCY5, ADCY6, ADCY7, ADCY8, ADCY9).
  ADCY1 group activates 3',5'-Cyclic AMP.
  3',5'-Cyclic AMP activates PRKACB.
  Urodilatin activates NPR3 and NPR1.
  SST activates SSTR1 group (SSTR1, SSTR2, SSTR3, SSTR4, SSTR5).
  SSTR1 group activates GNAI2 group.
  GNRH1/120509716 [GNRH] activates 120509076 [GNRHR]/120509114 [GNRHR].
  120509076 [GNRHR]/120509114 [GNRHR] activates GNA11 group and GNAS group (GNAS, GNB1, GNB3, GNB4, GNB5, GNG2, GNG3, GNG4, GNG5, GNG7, GNG10, GNG12, GNG13, GNGT2, 120500550 [GNG11]).
  GNAS group activates ADCY1 group.
  CRH group (CRH, UCN, UCN3, 120507081 [CRH]) activates CRHR2/120498402 [CRHR1].
  CRHR2/120498402 [CRHR1] activates GNA11 group, GNAI2 group and GNAS group.
  GHRHR activates GNAS group.
  NPPC activates NPR2/120513655 [NPR2] and NPR3.
  NPR2/120513655 [NPR2] activates 3',5'-Cyclic GMP.
  L-Noradrenaline/L-Adrenaline activates ADRA1A/ADRA1B/ADRA1D, ADRA2A/120498598 [ADRA2C]/120511618 [ADRA2C] and ADRB1/ADRB2/ADRB3.
  ADRB1/ADRB2/ADRB3 activates GNAS group and GNAI2 group.
  ADRA2A/120498598 [ADRA2C]/120511618 [ADRA2C] activates GNAI2 group.
  ADRA1A/ADRA1B/ADRA1D activates GNA11 group.
  HCRT activates HCRTR2.
  HCRTR2 activates GNA11 group and GNAS group.
  PRLH/120503677 [PRH] activates PRLHR/120500966 [PRLHR].
  PRLHR/120500966 [PRLHR] activates GNA11 group and GNAI2 group.
  AGT activates AGTR1 and AGTR2.
  AGTR2 activates GNAI2 group.
  GNAI2 group activates NOS1.
  AGTR1 activates GNA11 group.
  Dopamine activates DRD1 group (DRD1, DRD5, 120497183 [DRD5], 120501992 [DRD5]), DRD2/DRD3/DRD4 and the complex of DRD1 + DRD2.
  DRD2/DRD3/DRD4 activates GNAI2 group.
  DRD1 group activates GNAS group.
  DRD1 activates GNA11 group.
  DRD1 binds DRD2.
  PMCH activates MCHR1.
  MCHR1 activates GNA11 group and GNAI2 group.
  120509653 [OXT] activates OXTR.
  OXTR activates GNA11 group.
  120509595 [AVP] activates AVPR1A/AVPR1B and 120510796 [AVPR2].
  120510796 [AVPR2] activates GNA11 group.
  AVPR1A/AVPR1B activates GNAS group.
  IGF1/IGF2 activates IGF1R.
  IGF1R activates IRS1/IRS2/IRS4.
  IRS1/IRS2/IRS4 activates PIK3CA group (PIK3CA, PIK3CD, PIK3CB, PIK3R2, PIK3R1, 120503174 [PIK3R1_2_3]).
  INS activates INSR.
  INSR activates IRS1/IRS2/IRS4.
  GCG activates GCGR/120512911 [GCGR].
  GCGR/120512911 [GCGR] activates GNAS group and GNA11 group.
  PENK/PDYN/PNOC activates OPRD1 group (OPRD1, OPRK1, OPRM1, OPRL1).
  OPRD1 group activates GNA11 group and GNAI2 group.
  TSHB/CGA activates TSHR.
  TSHR activates GNAS group and GNA11 group.
  120498393 [GH]/120500563 [GH] activates GHR.
  GHR activates JAK2.
  JAK2 activates 120496657 [STAT5B].
  beta-Endorphin activates OPRD1 group.
  IAPP activates CALCR group (CALCR, RAMP1, RAMP2, RAMP3).
  CALCR group activates GNAS group.
  GHSR activates GNAS group and GNA11 group.
  FSHB/CGA activates 120501440 [FSHR].
  120501440 [FSHR] activates GNAS group.
  3',5'-Cyclic AMP activates RAPGEF3/RAPGEF4.
  CGA/120509430 [LHB] activates 120501286 [LHCGR].
  120501286 [LHCGR] activates GNAS group and GNA11 group.
  alpha-Melanotropin/beta-Melanotropin/gamma-Melanotropin activates MC2R group (MC2R, MC3R, MC4R, MC5R).
  MC2R group activates GNAS group, GNAI2 group and GNA11 group.
  Corticotropin activates MC2R group.
  120496679 [GAST] activates CCKBR.
  CCKBR activates GNA11 group and GNA12 group (GNA12, GNA13, GNB1, GNB3, GNB4, GNB5, GNG2, GNG3, GNG4, GNG5, GNG7, GNG10, GNG12, GNG13, GNGT2, 120500550 [GNG11]).
  GNA12 group activates RHOA.
  120496763 [GUCA2] activates GUCY2C.
  GUCY2C activates 3',5'-Cyclic GMP.
  CCK activates CCKAR/CCKBR.
  CCKAR/CCKBR activates GNA11 group and GNA12 group.
  GIP activates 120508278 [GIPR].
  120508278 [GIPR] activates GNAS group.
  PRL/120510749 [PRL] activates PRLR.
  PRLR activates JAK2.
  JAK2 activates STAT3/120496657 [STAT5B].
  Triiodothyronine activates THRA/THRB.
  VIP activates VIPR1 group (VIPR1, VIPR2, 120498403 [VIPR1], 120510584 [VIPR1]).
  VIPR1 group activates GNAS group, GNAI2 group and GNA11 group.
  Glucagon-like peptide 1 activates GLP1R.
  GLP1R activates GNAS group and GNA11 group.
  CALCB activates CALCR.
  CALCR activates GNAS group, GNAI2 group and GNA11 group.
  Triiodothyronine activates ITGAV/ITGB3.
  ITGAV/ITGB3 activates PLCB2 group and SRC.
  Thyroxine activates ITGAV/ITGB3.
  Calcitonin gene-related peptide 1/Calcitonin gene-related peptide 2 activates CALCR.
  120495893 [MLN] activates MLNR.
  AMH activates AMHR2.
  AMHR2 activates SMAD1/SMAD5/SMAD9.
  AMHR2 binds ACVR1/BMPR1A/BMPR1B.
  SMAD1/SMAD5/SMAD9 activates SMAD4/120501908 [SMAD4].
  Estradiol-17beta activates ESR1/ESR2 and GPER1.
  GPER1 activates GNAS group.
  ESR1/ESR2 activates SRC.
  SRC activates PIK3CA group.
  PTH activates PTH1R/120498211 [PTH1R].
  PTH1R/120498211 [PTH1R] activates GNA11 group and GNAS group.
  PTHLH/120497650 [PTHLH] activates PTH1R/120498211 [PTH1R].
  ADIPOQ activates ADIPOR2/ADIPOR1.
  ADIPOR2/ADIPOR1 activates APPL1.
  APPL1 activates STK11.
  LEP activates LEPR.
  LEPR activates JAK2.
  THPO activates MPL.
  MPL activates JAK2.

[Genes]
  TRH (120514016): thyrotropin releasing hormone isoform X1 [K05253]
  120497850: thyrotropin-releasing hormone receptor-like [K04282]
  TRHR (120500833): thyrotropin-releasing hormone receptor [K04282]
  120511925: guanine nucleotide-binding protein G(q) subunit alpha [K04634]
  GNA11 (120498075): guanine nucleotide-binding protein subunit alpha-11 [K04635]
  GNB1 (120511138): guanine nucleotide-binding protein G(I)/G(S)/G(T) subunit beta-1 [K04536]
  GNB3 (120506424): guanine nucleotide-binding protein G(I)/G(S)/G(T) subunit beta-3 [K07825]
  GNB4 (120504300): guanine nucleotide-binding protein subunit beta-4 [K04538]
  GNB5 (120509066): guanine nucleotide-binding protein subunit beta-5 isoform X1 [K04539]
  GNG2 (120500708): guanine nucleotide-binding protein G(I)/G(S)/G(O) subunit gamma-2 [K07826]
  GNG3 (120504498): guanine nucleotide-binding protein G(I)/G(S)/G(O) subunit gamma-3 [K04540]
  GNG4 (120501475): guanine nucleotide-binding protein G(I)/G(S)/G(O) subunit gamma-4 [K04541]
  GNG5 (120510854): guanine nucleotide-binding protein G(I)/G(S)/G(O) subunit gamma-5 [K04542]
  GNG7 (120513572): guanine nucleotide-binding protein G(I)/G(S)/G(O) subunit gamma-7 [K04543]
  GNG10 (120513646): guanine nucleotide-binding protein G(I)/G(S)/G(O) subunit gamma-10 [K04545]
  120500550: guanine nucleotide-binding protein G(I)/G(S)/G(O) subunit gamma-11 [K04546]
  GNG12 (120503217): guanine nucleotide-binding protein G(I)/G(S)/G(O) subunit gamma-12 [K04347]
  GNG13 (120513271): guanine nucleotide-binding protein G(I)/G(S)/G(O) subunit gamma-13 [K04547]
  GNGT2 (120498176): guanine nucleotide-binding protein G(I)/G(S)/G(O) subunit gamma-T2 [K04549]
  PLCB2 (120500956): 1-phosphatidylinositol 4,5-bisphosphate phosphodiesterase beta-2 isoform X1 [K05858; EC 3.1.4.11]
  120505243: 1-phosphatidylinositol 4,5-bisphosphate phosphodiesterase beta-3-like [K05858; EC 3.1.4.11]
  PLCB1 (120505902): 1-phosphatidylinositol 4,5-bisphosphate phosphodiesterase beta-1 isoform X1 [K05858; EC 3.1.4.11]
  PLCB4 (120505967): 1-phosphatidylinositol 4,5-bisphosphate phosphodiesterase beta-4 isoform X1 [K05858; EC 3.1.4.11]
  GHRHR (120510593): growth hormone-releasing hormone receptor [K04584]
  GNAS (120506987): guanine nucleotide-binding protein G(s) subunit alpha isoform X1 [K04632]
  ADCY1 (120503563): adenylate cyclase type 1 [K08041; EC 4.6.1.1]
  ADCY2 (120504898): adenylate cyclase type 2 [K08042; EC 4.6.1.1]
  ADCY3 (120504513): adenylate cyclase type 3 [K08043; EC 4.6.1.1]
  ADCY5 (120497513): adenylate cyclase type 5 [K08045; EC 4.6.1.1]
  ADCY6 (120499475): adenylate cyclase type 6 [K08046; EC 4.6.1.1]
  ADCY7 (120507978): adenylate cyclase type 7 [K08047; EC 4.6.1.1]
  ADCY8 (120505202): adenylate cyclase type 8 isoform X1 [K08048; EC 4.6.1.1]
  ADCY9 (120513041): adenylate cyclase type 9 isoform X1 [K08049; EC 4.6.1.1]
  PRKACB (120510816): cAMP-dependent protein kinase catalytic subunit beta isoform X1 [K04345; EC 2.7.11.11]
  SST (120504422): somatostatin [K05237]
  SSTR1 (120500530): somatostatin receptor type 1 [K04217]
  SSTR2 (120505679): somatostatin receptor type 2 [K04218]
  SSTR3 (120510096): somatostatin receptor type 3 [K04219]
  SSTR4 (120505983): somatostatin receptor type 4 [K04220]
  SSTR5 (120513343): somatostatin receptor type 5 [K04221]
  GNAI2 (120495618): guanine nucleotide-binding protein G(i) subunit alpha-2 [K04630]
  GNAI3 (120503423): guanine nucleotide-binding protein G(i) subunit alpha-3 [K04630]
  120509259: guanine nucleotide-binding protein G(i) subunit alpha-1 [K04630]
  GNAO1 (120508016): guanine nucleotide-binding protein G(o) subunit alpha isoform X1 [K04534]
  GNRH1 (120497178): progonadoliberin-1 isoform X1 [K05252]
  120509716: progonadoliberin-2 [K05252]
  120509076: gonadotropin-releasing hormone II receptor-like [K04280]
  120509114: gonadotropin-releasing hormone II receptor-like isoform X1 [K04280]
  CRH (120499371): corticoliberin [K05256]
  120507081: corticoliberin-like [K05256]
  UCN (120502868): urocortin [K23142]
  UCN3 (120503464): urocortin-3 [K05257]
  120498402: corticotropin-releasing factor receptor 1 isoform X1 [K04578]
  CRHR2 (120510600): corticotropin-releasing factor receptor 2 isoform X1 [K04579]
  120503677: prolactin-releasing peptide-like [K05269]
  PRLH (120511480): prolactin-releasing peptide [K05269]
  120500966: prolactin-releasing peptide receptor-like [K04314]
  PRLHR (120502111): prolactin-releasing peptide receptor [K04314]
  HCRT (120496591): orexin [K05246]
  HCRTR2 (120511475): orexin receptor type 2 [K04239]
  PMCH (120501660): pro-MCH [K05229]
  MCHR1 (120505568): melanin-concentrating hormone receptor 1 isoform X1 [K04320]
  120509653: neurophysin 1-like [K05243]
  OXTR (120495713): oxytocin receptor isoform X1 [K04229]
  120509595: vasotocin-neurophysin VT-like [K05242]
  AVPR1A (120499922): vasopressin V1a receptor [K04226]
  AVPR1B (120497651): vasopressin V1b receptor [K04227]
  120510796: arg8-vasotocin receptor-like isoform X1 [K04228]
  POMC (120504511): pro-opiomelanocortin [K05228]
  PENK (120499351): proenkephalin-A [K18832]
  PDYN (120507165): proenkephalin-B [K15840]
  PNOC (120511160): prepronociceptin [K25696]
  OPRD1 (120513886): delta-type opioid receptor [K04213]
  OPRK1 (120499270): kappa-type opioid receptor [K04214]
  OPRM1 (120501397): mu-type opioid receptor [K04215]
  OPRL1 (120507150): nociceptin receptor [K04216]
  TSHB (120497633): thyrotropin subunit beta [K05251]
  CGA (120511701): glycoprotein hormones alpha chain [K08522]
  TSHR (120500476): thyrotropin receptor isoform X1 [K04249]
  120498393: somatotropin [K05438]
  120500563: somatotropin-like [K05438]
  GHR (120502465): growth hormone receptor isoform X1 [K05080]
  JAK2 (120511959): tyrosine-protein kinase JAK2 [K04447; EC 2.7.10.2]
  120496657: signal transducer and activator of transcription 5B isoform X1 [K11224]
  FSHB (120509887): follitropin subunit beta [K05250]
  120501440: follicle-stimulating hormone receptor isoform X1 [K04247]
  RAPGEF3 (120500674): rap guanine nucleotide exchange factor 3 [K08014]
  RAPGEF4 (120497563): rap guanine nucleotide exchange factor 4 isoform X1 [K04351]
  120509430: lutropin subunit beta-like [K08521]
  120501286: lutropin-choriogonadotropic hormone receptor-like [K04248]
  MC2R (120500848): adrenocorticotropic hormone receptor [K04200]
  MC3R (120507068): melanocortin receptor 3 [K04201]
  MC4R (120508359): melanocortin receptor 4 [K04202]
  MC5R (120500847): melanocortin receptor 5 [K04203]
  PRL (120503517): prolactin [K05439]
  120510749: prolactin-like isoform X1 [K05439]
  PRLR (120502427): prolactin receptor isoform X1 [K05081]
  STAT3 (120496658): signal transducer and activator of transcription 3 isoform X1 [K04692]
  SLC16A2 (120512680): monocarboxylate transporter 8 [K08231]
  SLC16A10 (120510628): monocarboxylate transporter 10 [K08187]
  120497135: solute carrier organic anion transporter family member 1C1-like isoform X1 [K08747]
  120502293: solute carrier organic anion transporter family member 1C1-like isoform X1 [K08747]
  THRA (120496629): thyroid hormone receptor alpha [K05547]
  THRB (120503007): thyroid hormone receptor beta isoform X1 [K08362]
  DIO1 (120503156): type I iodothyronine deiodinase [K01562; EC 1.21.99.4]
  DIO2 (120500423): type II iodothyronine deiodinase isoform X1 [K17904; EC 1.21.99.4]
  ITGAV (120511498): integrin alpha-V [K06487]
  ITGB3 (120498400): integrin beta-3 isoform X1 [K06493]
  SRC (120511334): proto-oncogene tyrosine-protein kinase Src isoform X1 [K05704; EC 2.7.10.2]
  CALCB (120501467): calcitonin gene-related peptide 2 isoform X1 [K12332]
  CALCR (120501292): calcitonin receptor isoform X1 [K04576]
  PTH (120509926): parathyroid hormone [K05261]
  120497650: parathyroid hormone 4-like [K22608]
  PTHLH (120501622): parathyroid hormone-related protein [K22608]
  120498211: parathyroid hormone/parathyroid hormone-related peptide receptor-like [K04585]
  PTH1R (120510587): parathyroid hormone/parathyroid hormone-related peptide receptor [K04585]
  NPPA (120496783): natriuretic peptides [K12334]
  NPPC (120504182): LOW QUALITY PROTEIN: C-type natriuretic peptide [K12336]
  NPR1 (120501862): atrial natriuretic peptide receptor 1 [K12323; EC 4.6.1.2]
  NPR2 (120502459): atrial natriuretic peptide receptor 2 isoform X1 [K12324; EC 4.6.1.2]
  120513655: atrial natriuretic peptide receptor 2-like [K12324; EC 4.6.1.2]
  NPR3 (120502405): atrial natriuretic peptide receptor 3 isoform X1 [K12325]
  PRKG1 (120507265): cGMP-dependent protein kinase 1 isoform X1 [K07376; EC 2.7.11.12]
  PRKG2 (120502746): cGMP-dependent protein kinase 2 isoform X1 [K19477; EC 2.7.11.12]
  ADRA1A (120497181): alpha-1A adrenergic receptor [K04135]
  ADRA1B (120498689): alpha-1B adrenergic receptor [K04136]
  ADRA1D (120509347): alpha-1D adrenergic receptor [K04137]
  ADRA2A (120502217): alpha-2A adrenergic receptor [K04138]
  120498598: alpha-2C adrenergic receptor-like [K04140]
  120511618: alpha-2C adrenergic receptor-like [K04140]
  ADRB1 (120502000): beta-1 adrenergic receptor isoform X1 [K04141]
  ADRB2 (120498556): beta-2 adrenergic receptor [K04142]
  ADRB3 (120505926): beta-3 adrenergic receptor isoform X1 [K04143]
  DRD1 (120498480): D(1A) dopamine receptor [K04144]
  DRD2 (120508503): D(2) dopamine receptor isoform X1 [K04145]
  DRD3 (120506415): D(3) dopamine receptor [K04146]
  DRD4 (120500962): D(4) dopamine receptor [K04147]
  120497183: D(1) dopamine receptor-like [K05840]
  120501992: D(1)-like dopamine receptor [K05840]
  DRD5 (120511587): D(1B) dopamine receptor [K05840]
  AGT (120501226): angiotensinogen [K09821]
  AGTR1 (120508585): type-1 angiotensin II receptor [K04166]
  AGTR2 (120506201): type-2 angiotensin II receptor [K04167]
  NOS1 (120510300): nitric oxide synthase, brain [K13240; EC 1.14.13.39]
  SLC40A1 (120511485): solute carrier family 40 member 1 isoform X1 [K14685]
  HEPHL1 (120506656): ferroxidase HEPHL1 [K14735; EC 1.16.3.1]
  HEPH (120508705): hephaestin isoform X1 [K14735; EC 1.16.3.1]
  IGF1 (120501703): insulin-like growth factor I isoform X1 [K05459]
  IGF2 (120511416): insulin-like growth factor II [K13769]
  IGF1R (120508810): insulin-like growth factor 1 receptor isoform X1 [K05087; EC 2.7.10.1]
  IRS1 (120508576): insulin receptor substrate 1 [K16172]
  IRS2 (120504647): insulin receptor substrate 2 isoform X1 [K07187]
  IRS4 (120506231): insulin receptor substrate 4 [K07187]
  PIK3CA (120504196): phosphatidylinositol 4,5-bisphosphate 3-kinase catalytic subunit alpha isoform [K00922; EC 2.7.1.153]
  PIK3CD (120511114): phosphatidylinositol 4,5-bisphosphate 3-kinase catalytic subunit delta isoform isoform X1 [K00922; EC 2.7.1.153]
  PIK3CB (120511220): phosphatidylinositol 4,5-bisphosphate 3-kinase catalytic subunit beta isoform [K00922; EC 2.7.1.153]
  PIK3R2 (120498082): phosphatidylinositol 3-kinase regulatory subunit beta [K02649]
  PIK3R1 (120502343): phosphatidylinositol 3-kinase regulatory subunit alpha isoform X1 [K02649]
  120503174: phosphatidylinositol 3-kinase regulatory subunit gamma isoform X1 [K02649]
  INS (120511419): insulin [K04526]
  INSR (120498117): insulin receptor [K04527; EC 2.7.10.1]
  GCG (120498111): pro-glucagon [K05259]
  GCGR (120505395): glucagon receptor [K04583]
  120512911: glucagon receptor-like isoform X1 [K04583]
  IAPP (120497141): islet amyloid polypeptide [K08039]
  RAMP1 (120511468): receptor activity-modifying protein 1 [K08447]
  RAMP2 (120496622): receptor activity-modifying protein 2 [K08448]
  RAMP3 (120503545): receptor activity-modifying protein 3 [K08449]
  GHSR (120504270): growth hormone secretagogue receptor type 1 [K04284]
  120496679: gastrin/cholecystokinin-like peptide [K13768]
  CCKBR (120499978): gastrin/cholecystokinin type [K04195]
  GNA12 (120513017): guanine nucleotide-binding protein subunit alpha-12 [K04346]
  GNA13 (120505454): guanine nucleotide-binding protein subunit alpha-13 [K04639]
  RHOA (120513976): transforming protein RhoA [K04513]
  CCK (120505011): cholecystokinin [K05226]
  CCKAR (120497459): cholecystokinin receptor type [K04194]
  120496763: guanylin-like [K25556]
  GUCY2C (120498350): heat-stable enterotoxin receptor [K12320; EC 4.6.1.2]
  GIP (120498185): gastric inhibitory polypeptide [K05258]
  120508278: gastric inhibitory polypeptide receptor-like [K04580]
  GLP1R (120497008): glucagon-like peptide 1 receptor [K04581]
  VIP (120501468): VIP peptides isoform X1 [K05264]
  120498403: vasoactive intestinal polypeptide receptor 1-like isoform X1 [K04589]
  120510584: vasoactive intestinal polypeptide receptor 1-like [K04589]
  VIPR1 (120510624): vasoactive intestinal polypeptide receptor 1 [K04589]
  VIPR2 (120503284): vasoactive intestinal polypeptide receptor 2 [K04590]
  120495893: promotilin-like [K05265]
  MLNR (120505771): motilin receptor [K05266]
  AMH (120496379): muellerian-inhibiting factor isoform X1 [K04665]
  AMHR2 (120501811): anti-Muellerian hormone type-2 receptor [K04672; EC 2.7.11.30]
  ACVR1 (120497312): activin receptor type-1 isoform X1 [K04675; EC 2.7.11.30]
  BMPR1A (120507229): bone morphogenetic protein receptor type-1A [K04673; EC 2.7.11.30]
  BMPR1B (120502826): bone morphogenetic protein receptor type-1B [K13578; EC 2.7.11.30]
  SMAD1 (120502735): mothers against decapentaplegic homolog 1 [K04676]
  SMAD5 (120498466): mothers against decapentaplegic homolog 5 [K16790]
  SMAD9 (120496320): mothers against decapentaplegic homolog 9 isoform X1 [K16791]
  120501908: mothers against decapentaplegic homolog 4-like [K04501]
  SMAD4 (120513683): mothers against decapentaplegic homolog 4 isoform X1 [K04501]
  ESR1 (120501293): LOW QUALITY PROTEIN: estrogen receptor [K08550]
  ESR2 (120513537): estrogen receptor beta isoform X1 [K08551]
  GPER1 (120513270): G-protein coupled estrogen receptor 1 [K04246]
  ADIPOQ (120511231): adiponectin isoform X1 [K07296]
  ADIPOR2 (120501551): adiponectin receptor protein 2 [K07297]
  ADIPOR1 (120502909): adiponectin receptor protein 1 [K07297]
  APPL1 (120495715): DCC-interacting protein 13-alpha isoform X1 [K08733]
  STK11 (120495990): serine/threonine-protein kinase STK11 [K07298; EC 2.7.11.1]
  LEP (120500103): leptin [K05424]
  LEPR (120503235): leptin receptor [K05062]
  THPO (120504304): thrombopoietin isoform X1 [K06854]
  MPL (120503341): LOW QUALITY PROTEIN: thrombopoietin receptor [K05082]
